Protoheme biosynthesis in Aliiruegeria haliotis

Class: Porphyrin-containing compound metabolism. Proteins placed by automatic annotation (unreviewed entries).

Sub-pathway: protoheme from protoporphyrin-IX
Step 1 of 1: protoporphyrin ferrochelatase (EC 4.98.1.1); coproporphyrin ferrochelatase (EC 4.99.1.9). Genes: hemH (CLV78_10582, A0A2T0RPJ5)
  heme b + 2 H(+) = protoporphyrin IX + Fe(2+) [RHEA:22584]
  Fe-coproporphyrin III + 2 H(+) = coproporphyrin III + Fe(2+) [RHEA:49572]
